One subsystem of KBase model GCF_000153165.2, a genome-scale metabolic model of Maribacter sp. HTCC2170: 21 reactions and 18 genes.
The model file names no subsystems; reactions are grouped by the subsystem or pathway that their identifiers have in BiGG, VMH, KEGG or MetaCyc, so a group may be only a fragment of its pathway.

- trans-4-Hydroxy-L-proline <=> cis-4-Hydroxy-D-proline in the cytosol. trans-4-Hydroxy-L-proline 2-epimerase (EC 5.1.1.8), encoded by FB2170_RS11680. KEGG R03296.
- NH3 + 2,5-Dioxopentanoate => H2O + H+ + 1-Pyrroline-4-hydroxy-2-carboxylate in the cytosol. 1-Pyrroline-4-hydroxy-2-carboxylate aminohydrolase (decyclizing) (EC 3.5.4.22), encoded by FB2170_RS11670. KEGG R02280.
- 2-Oxoglutarate + N-Acetylornithine <=> L-Glutamate + 2-Acetamido-5-oxopentanoate in the cytosol. N2-Acetyl-L-ornithine:2-oxoglutarate aminotransferase (EC 2.6.1.11), encoded by FB2170_RS09385. KEGG R02283.
- ATP + L-Glutamate <=> ADP + L-Glutamyl 5-phosphate in the cytosol. ATP:L-glutamate 5-phosphotransferase (EC 2.7.2.11), encoded by FB2170_RS09375. KEGG R00239.
- NADPH + H+ + L-Glutamyl 5-phosphate => NADP + Phosphate + L-Glutamate5-semialdehyde in the cytosol. L-glutamate-5-semialdehyde:NADP+ 5-oxidoreductase (phosphorylating) (EC 1.2.1.41), encoded by FB2170_RS09380. KEGG R03313.
- L-Glutamate5-semialdehyde => H2O + H+ + 1-Pyrroline-5-carboxylate in the cytosol. L-glutamate 5-semialdehyde dehydratase (spontaneous), no gene assigned. KEGG R03314.
- NADP + L-Proline <=> NADPH + 2 H+ + 1-Pyrroline-5-carboxylate in the cytosol. L-Proline:NADP+ 5-oxidoreductase (EC 1.5.1.2), encoded by FB2170_RS09390. KEGG R01251.
- NAD + L-Proline <=> NADH + 2 H+ + 1-Pyrroline-5-carboxylate in the cytosol. L-Proline:NAD+ 5-oxidoreductase (EC 1.5.1.2), encoded by FB2170_RS09390. KEGG R01248.
- 2-Oxoglutarate + Ornithine <=> L-Glutamate + L-Glutamate5-semialdehyde in the cytosol. L-Ornithine:2-oxo-acid aminotransferase (EC 2.6.1.13), encoded by FB2170_RS10210. KEGG R00667.
- H2O + NAD + L-Glutamate5-semialdehyde => NADH + L-Glutamate + 2 H+ in the cytosol. L-Glutamate 5-semialdehyde:NAD+ oxidoreductase (EC 1.2.1.88, 1.5.1.12), encoded by FB2170_RS00635. KEGG R00245.
- H2O + 4-Guanidinobutanamide => NH3 + 4-Guanidinobutanoate in the cytosol. 4-Guanidinobutanamide amidohydrolase (EC 3.5.1.4), encoded by FB2170_RS08390. KEGG R03180.
- ATP + N-Acetyl-L-glutamate <=> ADP + n-acetylglutamyl-phosphate in the cytosol. ATP:N-acetyl-L-glutamate 5-phosphotransferase (EC 2.7.2.8), encoded by FB2170_RS09360. KEGG R02649.
- NADPH + H+ + n-acetylglutamyl-phosphate => NADP + Phosphate + 2-Acetamido-5-oxopentanoate in the cytosol. N-acetyl-L-glutamate-5-semialdehyde:NADP+ 5-oxidoreductase (phosphrylating) (EC 1.2.1.38), encoded by FB2170_RS09395. KEGG R03443.
- H2O + N-Acetylornithine <=> Acetate + Ornithine in the cytosol. N2-Acetyl-L-ornithine amidohydrolase (EC 3.5.1.14, 3.5.1.16), encoded by FB2170_RS09355. KEGG R00669.
- Ornithine => NH3 + L-Proline in the cytosol. L-ornithine ammonia-lyase (cyclizing; L-proline-forming) (EC 4.3.1.12), encoded by FB2170_RS08010. KEGG R00671.
- Ornithine + Carbamoylphosphate => Phosphate + H+ + Citrulline in the cytosol. Carbamoyl-phosphate:L-ornithine carbamoyltransferase (EC 2.1.3.3), encoded by FB2170_RS09370. KEGG R01398.
- Ornithine + H+ => CO2 + Putrescine in the cytosol. L-ornithine carboxy-lyase (putrescine-forming) (EC 4.1.1.17), no gene assigned. KEGG R00670.
- H2O + Agmatine => Urea + Putrescine in the cytosol. Agmatine amidinohydrolase (EC 3.5.3.11), encoded by FB2170_RS11815. KEGG R01157.
- H2O + NADP + 4-Aminobutanal => NADPH + 2 H+ + GABA in the cytosol. 4-Aminobutyraldehyde:NAD+ oxidoreductase (EC 1.2.1.3), encoded by FB2170_RS13315. KEGG R01986.
- H2O + NAD + 4-Aminobutanal => NADH + 2 H+ + GABA in the cytosol. 4-aminobutanal:NAD+ 1-oxidoreductase (EC 1.2.1.-, 1.2.1.19, 1.2.1.3), encoded by FB2170_RS13315. KEGG R02549.
- H2O + 3 H+ + Allophanate => 2 CO2 + 2 NH3 in the cytosol. Urea-1-carboxylate amidohydrolase (EC 3.5.1.54), encoded by FB2170_RS13325 and FB2170_RS13330. KEGG R00005.

Subsystem: Arginine and proline metabolism